Organism: Bosea vaviloviae Vaf18, genome GCF_001741865.1 (Alphaproteobacteria); 7 of 11 orthologous groups of one pathway present.

- ThiC, 4-amino-2-methyl-5-hydroxymethylpyrimidine (HMP) synthase ThiC (COG0422; EC 4.1.99.17): BHK69_RS08320 (WP_069689682.1, 637 aa)
  5-amino-1-(5-phospho-beta-D-ribosyl)imidazole + S-adenosyl-L-methionine = 4-amino-2-methyl-5-(phosphooxymethyl)pyrimidine + CO + 5'-deoxyadenosine + formate + L-methionine + 3 H(+)
- ThiD, Hydroxymethylpyrimidine/phosphomethylpyrimidine kinase (COG0351; EC 2.7.1.49;EC 2.7.4.7): BHK69_RS12700 (WP_069690423.1, 277 aa)
  4-amino-5-hydroxymethyl-2-methylpyrimidine + ATP = 4-amino-2-methyl-5-(phosphooxymethyl)pyrimidine + ADP + H(+); 4-amino-2-methyl-5-(phosphooxymethyl)pyrimidine + ATP = 4-amino-2-methyl-5-(diphosphooxymethyl)pyrimidine + ADP
- ThiS, Sulfur carrier protein ThiS (COG2104): BHK69_RS23555 (WP_069692224.1, 70 aa)
- ThiE, Thiamine monophosphate synthase (COG0352; EC 2.5.1.3): BHK69_RS08310 (WP_069689681.1, 216 aa), BHK69_RS28125 (WP_069692990.1, 217 aa)
  (1) 2-[(2R,5Z)-2-carboxy-4-methylthiazol-5(2H)-ylidene]ethyl phosphate + 4-amino-2-methyl-5-(diphosphooxymethyl)pyrimidine + 2 H(+) = thiamine phosphate + CO2 + diphosphate. (2) 2-(2-carboxy-4-methylthiazol-5-yl)ethyl phosphate + 4-amino-2-methyl-5-(diphosphooxymethyl)pyrimidine + 2 H(+) = thiamine phosphate + CO2 + diphosphate. (3) 4-methyl-5-(2-phosphooxyethyl)-thiazole + 4-amino-2-methyl-5-(diphosphooxymethyl)pyrimidine + H(+) = thiamine phosphate + diphosphate
- ThiG, Thiazole synthase ThiGH, ThiG subunit (COG2022; EC 2.8.1.10): BHK69_RS23550 (WP_069692223.1, 258 aa)
  [ThiS sulfur-carrier protein]-C-terminal-Gly-aminoethanethioate + 2-iminoacetate + 1-deoxy-D-xylulose 5-phosphate = [ThiS sulfur-carrier protein]-C-terminal Gly-Gly + 2-[(2R,5Z)-2-carboxy-4-methylthiazol-5(2H)-ylidene]ethyl phosphate + 2 H2O + H(+)
- ThiL, Thiamine monophosphate kinase (COG0611; EC 2.7.4.16): BHK69_RS16935 (WP_069691121.1, 330 aa)
  thiamine phosphate + ATP = thiamine diphosphate + ADP
- ThiM, Hydroxyethylthiazole kinase (COG2145; EC 2.7.1.50): BHK69_RS08315 (WP_069693483.1, 249 aa)
  5-(2-hydroxyethyl)-4-methylthiazole + ATP = 4-methyl-5-(2-phosphooxyethyl)-thiazole + ADP + H(+)
Not found in this genome: ThiI (COG0301), ThiH (COG1060), ThiN (COG1564), ThiR (COG1992)

Pathway or system: Thiamine biosynthesis.
